Purine biosynthesis in Maridesulfovibrio salexigens DSM 2638

Genome GCF_000023445.1 (Thermodesulfobacteriota); 16 of 20 orthologous groups present.

- PurF, Glutamine phosphoribosylpyrophosphate amidotransferase (COG0034; EC 2.4.2.14): DESAL_RS10905 (WP_041722234.1, 463 aa)
  5-phospho-beta-D-ribosylamine + L-glutamate + diphosphate = 5-phospho-alpha-D-ribose 1-diphosphate + L-glutamine + H2O
- PurD, Phosphoribosylamine-glycine ligase (COG0151; EC 6.3.4.13): DESAL_RS17525 (WP_015853298.1, 423 aa)
  5-phospho-beta-D-ribosylamine + glycine + ATP = N(1)-(5-phospho-beta-D-ribosyl)glycinamide + ADP + phosphate + H(+)
- PurN, Folate-dependent phosphoribosylglycinamide formyltransferase (COG0299; EC 2.1.2.2): DESAL_RS01285 (WP_012765845.1, 224 aa)
  N(1)-(5-phospho-beta-D-ribosyl)glycinamide + (6R)-10-formyltetrahydrofolate = N(2)-formyl-N(1)-(5-phospho-beta-D-ribosyl)glycinamide + (6S)-5,6,7,8-tetrahydrofolate + H(+)
- PurT, Formate-dependent phosphoribosylglycinamide formyltransferase (COG0027; EC 2.1.2.-): DESAL_RS10105 (WP_015851890.1, 393 aa)
- PurU, Formyltetrahydrofolate hydrolase (COG0788; EC 3.5.1.10): DESAL_RS14945 (WP_015852818.1, 289 aa)
  (6R)-10-formyltetrahydrofolate + H2O = (6S)-5,6,7,8-tetrahydrofolate + formate + H(+)
- PurL1, Phosphoribosylformylglycinamidine (FGAM) synthase, synthetase domain (COG0046; EC 6.3.5.3): DESAL_RS03840 (WP_015850650.1, 992 aa)
  N(2)-formyl-N(1)-(5-phospho-beta-D-ribosyl)glycinamide + L-glutamine + ATP + H2O = 2-formamido-N(1)-(5-O-phospho-beta-D-ribosyl)acetamidine + L-glutamate + ADP + phosphate + H(+)
- PurL2, Phosphoribosylformylglycinamidine (FGAM) synthase, glutamine amidotransferase domain (COG0047; EC 6.3.5.3): DESAL_RS11390 (WP_015852134.1, 269 aa)
  N(2)-formyl-N(1)-(5-phospho-beta-D-ribosyl)glycinamide + L-glutamine + ATP + H2O = 2-formamido-N(1)-(5-O-phospho-beta-D-ribosyl)acetamidine + L-glutamate + ADP + phosphate + H(+)
- PurM, Phosphoribosylaminoimidazole (AIR) synthetase (COG0150; EC 6.3.3.1): DESAL_RS15910 (WP_015852999.1, 348 aa)
  2-formamido-N(1)-(5-O-phospho-beta-D-ribosyl)acetamidine + ATP = 5-amino-1-(5-phospho-beta-D-ribosyl)imidazole + ADP + phosphate + H(+)
- PurE, Phosphoribosylcarboxyaminoimidazole (NCAIR) mutase (COG0041; EC 5.4.99.18): DESAL_RS17520 (WP_015853297.1, 163 aa)
  5-carboxyamino-1-(5-phospho-D-ribosyl)imidazole + H(+) = 5-amino-1-(5-phospho-D-ribosyl)imidazole-4-carboxylate
- PurC, Phosphoribosylaminoimidazole-succinocarboxamide (SAICAR) synthase (COG0152; EC 6.3.2.6): DESAL_RS10140 (WP_015851897.1, 299 aa)
  5-amino-1-(5-phospho-D-ribosyl)imidazole-4-carboxylate + L-aspartate + ATP = (2S)-2-[5-amino-1-(5-phospho-beta-D-ribosyl)imidazole-4-carboxamido]succinate + ADP + phosphate + 2 H(+)
- PurB, Adenylosuccinate lyase (COG0015; EC 4.3.2.2): DESAL_RS16415 (WP_015853095.1, 431 aa)
  (1) N(6)-(1,2-dicarboxyethyl)-AMP = fumarate + AMP. (2) (2S)-2-[5-amino-1-(5-phospho-beta-D-ribosyl)imidazole-4-carboxamido]succinate = 5-amino-1-(5-phospho-beta-D-ribosyl)imidazole-4-carboxamide + fumarate
- PurH, Phosphoribosylaminoimidazolecarboxamide formyltransferase (AICAR transformylase) (COG0138; EC 2.1.2.3): DESAL_RS05810 (WP_015851040.1, 199 aa), DESAL_RS07310 (WP_015851337.1, 424 aa)
  (6R)-10-formyltetrahydrofolate + 5-amino-1-(5-phospho-beta-D-ribosyl)imidazole-4-carboxamide = 5-formamido-1-(5-phospho-D-ribosyl)imidazole-4-carboxamide + (6S)-5,6,7,8-tetrahydrofolate
- PurA, Adenylosuccinate synthase (COG0104; EC 6.3.4.4): DESAL_RS07325 (WP_015851340.1, 426 aa)
  IMP + L-aspartate + GTP = N(6)-(1,2-dicarboxyethyl)-AMP + GDP + phosphate + 2 H(+)
- GuaB, IMP dehydrogenase/GMP reductase (COG0516; EC 1.1.1.205): DESAL_RS07780 (WP_015851431.1, 485 aa)
  IMP + NAD(+) + H2O = XMP + NADH + H(+)
- GuaA1, GMP synthase, glutamine amidotransferase domain (COG0518; EC 6.3.5.2): DESAL_RS07785 (WP_015851432.1, 515 aa), DESAL_RS16565 (WP_015853123.1, 230 aa)
  XMP + L-glutamine + ATP + H2O = GMP + L-glutamate + AMP + diphosphate + 2 H(+)
- GuaA2, GMP synthase, PP-ATPase domain/subunit (COG0519; EC 6.3.5.2): DESAL_RS07785 (WP_015851432.1, 515 aa)
  XMP + L-glutamine + ATP + H2O = GMP + L-glutamate + AMP + diphosphate + 2 H(+)
Not found in this genome: PurS (COG1828), PurK (COG0026), PurP (COG1759), PurO (COG3363)
